Lipopolysaccharide biosynthesis in Pseudooceanicola nitratireducens

Class: Bacterial outer membrane biogenesis. Proteins placed by automatic annotation (unreviewed entries).

Member: 3-deoxy-8-phosphooctulonate synthase (EC 2.5.1.55). Genes: kdsA (SAMN05421762_0014, A0A1I1GUN9)
  D-arabinose 5-phosphate + phosphoenolpyruvate + H2O = 3-deoxy-alpha-D-manno-2-octulosonate-8-phosphate + phosphate [RHEA:14053]
